Pathway: Sulfur metabolism - Brenneria goodwinii
KEGG pathway bgj00920
Organism: Brenneria goodwinii (Prokaryotes > Bacteria > Enterobacteria > Brenneria)
Derived from the reference map by orthology, which does not show that the pathway is active here.
Only part of this genome's gene assignments is listed here.
Class: Metabolism > Energy metabolism

Sulfur is an essential element for life and the metabolism of organic sulfur compounds plays an important role in the global sulfur cycle. Sulfur occurs in various oxidation states ranging from +6 in sulfate to -2 in sulfide (H2S). Sulfate reduction can occur in both an energy consuming assimilatory pathway and an energy producing dissimilatory pathway. The assimilatory pathway, which is found in a wide range of organisms, produces reduced sulfur compounds for the biosynthesis of S-containing amino acids and does not lead to direct excretion of sulfide. In the dissimilatory pathway, which is restricted to obligatory anaerobic bacterial and archaeal lineages, sulfate (or sulfur) is the terminal electron acceptor of the respiratory chain producing large quantities of inorganic sulfide. Both pathways start from the activation of sulfate by reaction with ATP to form adenylyl sulfate (APS). In the assimilatory pathway APS is converted to 3'-phosphoadenylyl sulfate (PAPS) and then reduced to sulfite, and sulfite is further reduced to sulfide by the assimilatory sulfite reductase. In the dissimilatory pathway APS is directly reduced to sulfite, and sulfite is further reduced to sulfide by the dissimilatory sulfite reductase. The capacity for oxidation of sulfur is quite widespread among bacteria and archaea, comprising phototrophs and chemolithoautotrophs. The SOX (sulfur-oxidation) system is a well-known sulfur oxidation pathway and is found in both photosynthetic and non-photosynthetic sulfur-oxidizing bacteria. Green sulfur bacteria and purple sulfur bacteria carry out anoxygenic photosynthesis with reduced sulfur compounds such as sulfide and elemental sulfur, as well as thiosulfate (in some species with the SOX system), as the electron donor for photoautotrophic growth. In some chemolithoautotrophic sulfur oxidizers (such as Thiobacillus denitrificans), it has been suggested that dissimilatory sulfur reduction enzymes operate in the reverse direction, forming a sulfur oxidation pathway from sulfite to APS and then to sulfate.

Assimilatory sulfate reduction, sulfate => H2S (module M00176, complete in this genome)
(1) Sulfate <=> Adenylyl sulfate. ATP + Sulfate <=> Diphosphate + Adenylyl sulfate (R00529, EC 2.7.7.4). Catalysed by sulfate adenylyltransferase subunit 1: cysN (AWC36_00730); sulfate adenylyltransferase subunit 2: AWC36_00725.
(2) Adenylyl sulfate => 3'-Phosphoadenylyl sulfate. ATP + Adenylyl sulfate <=> ADP + 3'-Phosphoadenylyl sulfate (R00509, EC 2.7.1.25). Catalysed by adenylylsulfate kinase: AWC36_00735.
(3) 3'-Phosphoadenylyl sulfate => Sulfite. Thioredoxin + 3'-Phosphoadenylyl sulfate <=> Thioredoxin disulfide + Sulfite + Adenosine 3',5'-bisphosphate (R02021, EC 1.8.4.8). Catalysed by phosphoadenosine phosphosulfate reductase: AWC36_00715.
(4) Sulfite <=> Hydrogen sulfide. Hydrogen sulfide + 3 NADP+ + 3 H2O <=> Sulfite + 3 NADPH + 3 H+ (R00858, EC 1.8.1.2). Catalysed by sulfite reductase (NADPH) flavoprotein alpha-component: cysJ (AWC36_00705), AWC36_07810; sulfite reductase (NADPH) hemoprotein beta-component: AWC36_00710.

Cysteine biosynthesis, serine => cysteine (module M00021, complete in this genome)
(1) L-Serine => O-Acetyl-L-serine. L-Serine + Acetyl-CoA <=> O-Acetyl-L-serine + CoA (R00586, EC 2.3.1.30). Catalysed by serine O-acetyltransferase: cysE (AWC36_19690).
(2) O-Acetyl-L-serine + Hydrogen sulfide => L-Cysteine. O-Acetyl-L-serine + Hydrogen sulfide <=> L-Cysteine + Acetate (R00897, EC 2.5.1.47). Catalysed by cysteine synthase: AWC36_14170.

Further reactions
3'-Phosphoadenylyl sulfate => Adenylyl sulfate. 3'-Phosphoadenylyl sulfate + H2O <=> Adenylyl sulfate + Orthophosphate (R00508, EC 3.1.3.7). Catalysed by 3'(2'), 5'-bisphosphate nucleotidase: AWC36_00475.
O-Succinyl-L-homoserine + Hydrogen sulfide => Succinate + L-Homocysteine. O-Succinyl-L-homoserine + Hydrogen sulfide <=> L-Homocysteine + Succinate (R01288, EC 2.5.1.48). Catalysed by cystathionine gamma-synthase: AWC36_17360.
Thiosulfate => Sulfite. Thiosulfate + Cyanide ion <=> Sulfite + Thiocyanate (R01931, EC 2.8.1.1). Catalysed by thiosulfate/3-mercaptopyruvate sulfurtransferase: sseA (AWC36_02150), AWC36_10080; thiosulfate sulfurtransferase: AWC36_20545.
Thiosulfate <=> Hydrogen sulfide + Sulfite. Thiosulfate + Menaquinol <=> Sulfite + Hydrogen sulfide + Menaquinone (R10149, EC 1.8.5.5). Catalysed by thiosulfate reductase cytochrome b subunit: AWC36_20475.
Tetrathionate => Thiosulfate. Tetrathionate + 2 e- <=> 2 Thiosulfate (R10150). Catalysed by tetrathionate reductase subunit B: AWC36_10960.
L-Homoserine => O-Succinyl-L-homoserine. Succinyl-CoA + L-Homoserine <=> CoA + O-Succinyl-L-homoserine (R01777, EC 2.3.1.46). Catalysed by homoserine O-acetyltransferase/O-succinyltransferase: AWC36_05950, AWC36_16210; homoserine O-succinyltransferase/O-acetyltransferase: AWC36_21205.
Alkanesulfonate => Sulfite. Alkanesulfonate + Reduced FMN + Oxygen <=> Aldehyde + FMN + Sulfite + H2O (R07210, EC 1.14.14.5). Catalysed by FMN reductase: AWC36_06110; alkanesulfonate monooxygenase: AWC36_18840.
Methanesulfonic acid => Sulfite. Methanesulfonic acid + Reduced FMN + Oxygen <=> FMN + Sulfite + H2O + Formaldehyde (R10206, EC 1.14.14.34, 1.14.14.5). Catalysed by FMN reductase: AWC36_06110; alkanesulfonate monooxygenase: AWC36_18840.

Other genes on the map
AWC36_01770: sulfate ABC transporter ATP-binding protein [K02045; EC 7.3.2.3]
AWC36_01760: sulfate ABC transporter permease [K02046]
AWC36_01765: sulfate ABC transporter permease [K02047]
tauB (AWC36_10390): taurine transporter ATP-binding subunit [K10831; EC 7.6.2.7]
tauA (AWC36_10395): taurine ABC transporter substrate-binding protein [K15551]
AWC36_10385: taurine ABC transporter permease [K15552]
AWC36_02885: hypothetical protein [K15553]
AWC36_05915: ABC transporter substrate-binding protein [K15553]
AWC36_05920: ABC transporter substrate-binding protein [K15553]
AWC36_10425: alkanesulfonate-binding protein [K15553]
AWC36_10540: sulfonate ABC transporter substrate-binding protein [K15553]
AWC36_18845: sulfonate ABC transporter substrate-binding protein [K15553]
AWC36_22660: nitrate ABC transporter substrate-binding protein [K15553]
AWC36_02890: ABC transporter permease [K15554]
ssuC (AWC36_05925): alkanesulfonate transporter permease subunit [K15554]
AWC36_10430: ABC transporter permease [K15554]
AWC36_10550: ABC transporter permease [K15554]
AWC36_02895: ABC transporter ATP-binding protein [K15555; EC 7.6.2.14]
ssuB (AWC36_05930): aliphatic sulfonate ABC transporter ATP-binding protein [K15555; EC 7.6.2.14]
AWC36_10435: ABC transporter ATP-binding protein [K15555; EC 7.6.2.14]
AWC36_10545: sulfonate ABC transporter ATP-binding protein [K15555; EC 7.6.2.14]
AWC36_01755: sulfate transporter subunit [K23163]

Modules complete in this genome
Cysteine biosynthesis, serine => cysteine (M00021)
Assimilatory sulfate reduction, sulfate => H2S (M00176)
